Purine nucleotide biosynthesis in Chimaeribacter arupi

Class: Purine metabolism. Proteins placed by automatic annotation (unreviewed entries).

Other members. Genes: purR (CYR34_00940, A0A2N5ESX0)
